Trehalose biosynthesis in Micromonospora radicis

Class: Glycan biosynthesis. Proteins placed by automatic annotation (unreviewed entries).

Member: trehalose-phosphatase (EC 3.1.3.12). Genes: otsB (D2L64_09155, A0A418MWW6)
  alpha,alpha-trehalose 6-phosphate + H2O = alpha,alpha-trehalose + phosphate [RHEA:23420]
Other members. Genes: treZ (D2L64_01180, A0A418N1C7)
